Menaquinone biosynthesis in Immundisolibacter cernigliae TR3.2

Genome GCF_001697225.1 (Gammaproteobacteria); 4 of 12 orthologous groups present.

- MenH, 2-succinyl-6-hydroxy-2,4-cyclohexadiene-1-carboxylate synthase (COG0596; EC 4.2.99.20): PG2T_RS00485 (WP_068802336.1, 275 aa), PG2T_RS00720 (WP_068802375.1, 277 aa), PG2T_RS01230 (WP_068802461.1, 274 aa), PG2T_RS02175 (WP_068802618.1, 275 aa), PG2T_RS02985 (WP_068802762.1, 281 aa), PG2T_RS03765 (WP_068802894.1, 298 aa), PG2T_RS04895 (WP_068803107.1, 379 aa), PG2T_RS05360 (WP_068803244.1, 301 aa), PG2T_RS07315 (WP_068803826.1, 283 aa), PG2T_RS07855 (WP_145931044.1, 282 aa), PG2T_RS08125 (WP_202816283.1, 251 aa), PG2T_RS09675 (WP_068804600.1, 273 aa), PG2T_RS10800 (WP_068805170.1, 289 aa), PG2T_RS12600 (WP_068806116.1, 289 aa), PG2T_RS14015 (WP_068806842.1, 269 aa), PG2T_RS14080 (WP_068806882.1, 291 aa), PG2T_RS14380 (WP_068807022.1, 285 aa), PG2T_RS14870 (WP_068807266.1, 268 aa)
- MenE/FadK, O-succinylbenzoic acid-CoA ligase (COG0318; EC 6.2.1.26): PG2T_RS00715 (WP_068802374.1, 529 aa), PG2T_RS00855 (WP_068802398.1, 523 aa), PG2T_RS03980 (WP_158513143.1, 522 aa), PG2T_RS05830 (WP_202816440.1, 549 aa), PG2T_RS07205 (WP_068803790.1, 542 aa), PG2T_RS09030 (WP_075968164.1, 599 aa), PG2T_RS09150 (WP_068804422.1, 520 aa), PG2T_RS09480 (WP_068804530.1, 492 aa), PG2T_RS10795 (WP_068805167.1, 538 aa), PG2T_RS12555 (WP_068806090.1, 535 aa), PG2T_RS13390 (WP_068806528.1, 523 aa)
- MenB, 1,4-dihydroxy-2-naphthoyl-CoA synthase (COG0447; EC 4.1.3.36): PG2T_RS14075 (WP_068806880.1, 261 aa)
- FadM, 1,4-dihydroxy-2-naphthoyl-CoA hydrolase (COG0824; EC 3.1.2.28): PG2T_RS05065 (WP_068807764.1, 140 aa), PG2T_RS12690 (WP_068806170.1, 147 aa)
Not found in this genome: MenF (COG1169), MenD (COG1165), MenC (COG1441), MenA (COG1575), MqnA (COG1427), Add (COG1816), MtnN (COG0775), MqnD (COG2107)
